Oxidative phosphorylation in Macrococcus hajekii

Class: Energy metabolism. Proteins placed by automatic annotation (unreviewed entries).

Member: cytochrome-c oxidase (EC 7.1.1.9). Genes: ctaD (ERX37_04255, A0A4V3BEM2)
  4 Fe(II)-[cytochrome c] + O2 + 8 H(+)(in) = 4 Fe(III)-[cytochrome c] + 2 H2O + 4 H(+)(out) [RHEA:11436]
